Alpha-ribazole biosynthesis in Pseudonocardia asaccharolytica DSM 44247 = NBRC 16224

Class: Nucleoside biosynthesis. Proteins placed by automatic annotation (unreviewed entries).

Sub-pathway: alpha-ribazole from 5,6-dimethylbenzimidazole
Step 1 of 2: nicotinate-nucleotide--dimethylbenzimidazole phosphoribosyltransferase (EC 2.4.2.21). Genes: cobU (PA7_22980, A0A511D124), cobT (PA7_09750, A0A511D2K2)
  5,6-dimethylbenzimidazole + nicotinate beta-D-ribonucleotide = alpha-ribazole 5'-phosphate + nicotinate + H(+) [RHEA:11196]
